Organism: Nocardia puris. Proteins placed by automatic annotation (unreviewed entries).

Sub-pathway: S-adenosyl-L-methionine from L-methionine
Step 1 of 1: methionine adenosyltransferase (EC 2.5.1.6). Genes: metK (DFR74_101212, A0A366E1E6)
  L-methionine + ATP + H2O = S-adenosyl-L-methionine + phosphate + diphosphate [RHEA:21080]

Pathway: S-adenosyl-L-methionine biosynthesis (amino-acid biosynthesis) in Nocardia puris.
